Organism: Leucobacter aridicollis. Proteins placed by automatic annotation (unreviewed entries).

Sub-pathway: menaquinol from 1,4-dihydroxy-2-naphthoate
Step 1 of 2: 1,4-dihydroxy-2-naphthoate polyprenyltransferase (EC 2.5.1.74). Genes: menA (BJ960_000035, A0A852REW0)
  an all-trans-polyprenyl diphosphate + 1,4-dihydroxy-2-naphthoate + H(+) = a 2-demethylmenaquinol + CO2 + diphosphate [RHEA:26478]
Step 2 of 2: demethylmenaquinone methyltransferase (EC 2.1.1.163). Genes: menG (BJ960_000058, A0A852R0Q6)
  a 2-demethylmenaquinol + S-adenosyl-L-methionine = a menaquinol + S-adenosyl-L-homocysteine + H(+) [RHEA:42640]

Not placed at a step:
Member: o-succinylbenzoate synthase (EC 4.2.1.113). Genes: menC (BJ960_000031, A0A852R2M7)
  (1R,6R)-6-hydroxy-2-succinyl-cyclohexa-2,4-diene-1-carboxylate = 2-succinylbenzoate + H2O [RHEA:10196]
Member: 2-succinyl-5-enolpyruvyl-6-hydroxy-3-cyclohexene-1-carboxylic-acid synthase (EC 2.2.1.9). Genes: menD (BJ960_000062, A0A852R461)
  isochorismate + 2-oxoglutarate + H(+) = 5-enolpyruvoyl-6-hydroxy-2-succinyl-cyclohex-3-ene-1-carboxylate + CO2 [RHEA:25593]
Member: 1,4-dihydroxy-2-naphthoyl-CoA synthase (EC 4.1.3.36). Genes: menB (BJ960_000033, A0A852R8L1)
  2-succinylbenzoyl-CoA + H(+) = 1,4-dihydroxy-2-naphthoyl-CoA + H2O [RHEA:26562]
Other members. Genes: BJ960_001112 (A0A852R7A7)

Pathway: menaquinone biosynthesis (quinol/quinone metabolism) in Leucobacter aridicollis.
